Cell cycle organisation > germline development > male germ cell division > E3 ubiquitin protein ligase (APD)
Gossypium hirsutum, MapMan bin assignment (PLAZA 5.0)

Identifier: 13.7.1.4
Parent bin: Cell cycle organisation > germline development > male germ cell division

Genes assigned to this bin (6):
- Gohir.A01G227400
- Gohir.A02G081800
- Gohir.A05G088600
- Gohir.D01G217200
- Gohir.D02G089800
- Gohir.D05G089600
